Organism: Populus trichocarpa
Source: PlantGSEA

Genes (9):
- Potri.011G129700
- Potri.019G103500
- Potri.001G069000
- Potri.007G050300
- Potri.001G298300
- Potri.009G092900
- Potri.001G410400
- Potri.002G206400
- Potri.003G161300

Set: KEGG_AUXIN_RESPONSIVE_GH3_GENE_FAMILY
auxin responsive GH3 gene family
